Type IV secretion system in Ferruginibacter albus KIS38-8

Genome GCF_020042285.1 (Bacteroidota); 1 of 18 orthologous groups present.

- VirD4, Type IV secretion/DNA transfer system ATPase VirD4/TraG/TraD (COG3505): K9M53_RS05770 (WP_224018674.1, 495 aa)
Not found in this genome: VirB1 (COG6031), VirB2 (COG3838), VirB3 (COG3702), VirB4 (COG3451), VirB5 (COG6032), VirB6 (COG3704), VirB7 (COG6033), VirB8 (COG3736), VirB9 (COG3504), VirB10 (COG2948), VirB11 (COG0630), VirD2 (COG3843), VirJ (COG3946), TraF (COG4959), TrbD (COG5268), TrbF (COG3701), TrbL (COG3846)
